Organism: Sphingomonas montanisoli. Proteins placed by automatic annotation (unreviewed entries).

Other members. Genes: FYJ91_18475 (A0A5D9C0R2)

Pathway: protein glycosylation (protein modification) in Sphingomonas montanisoli.
